A KEGG organism pathway
Organism: Yersinia aldovae (Prokaryotes > Bacteria > Enterobacteria > Yersinia)
The steps and any description are KEGG's general ones. This genome's genes are matched to them by orthology.

## Reaction sequence 1
(1) L-Valine <=> 3-Methyl-2-oxobutanoic acid. L-Valine + 2-Oxoglutarate <=> 3-Methyl-2-oxobutanoic acid + L-Glutamate (R01214, EC 2.6.1.42). Catalysed by branched-chain amino acid aminotransferase: ilvE (AT01_2322).
(2) 3-Methyl-2-oxobutanoic acid => 2-Dehydropantoate. 5,10-Methylenetetrahydrofolate + 3-Methyl-2-oxobutanoic acid + H2O <=> Tetrahydrofolate + 2-Dehydropantoate (R01226, EC 2.1.2.11). Catalysed by 3-methyl-2-oxobutanoate hydroxymethyltransferase: panB (AT01_3246).
(3) 2-Dehydropantoate <=> (R)-Pantoate. (R)-Pantoate + NADP+ <=> 2-Dehydropantoate + NADPH + H+ (R02472, EC 1.1.1.169). Catalysed by 2-dehydropantoate 2-reductase: AT01_1470.
(4) New starting compound: L-Aspartate => beta-Alanine. L-Aspartate <=> beta-Alanine + CO2 (R00489, EC 4.1.1.11). Catalysed by aspartate 1-decarboxylase: panD (AT01_3244).
(5) (R)-Pantoate + beta-Alanine => Pantothenate. ATP + (R)-Pantoate + beta-Alanine <=> AMP + Diphosphate + Pantothenate (R02473, EC 6.3.2.1). Catalysed by pantoate--beta-alanine ligase: panC (AT01_3245).

## Reaction sequence 2
(1) Pantothenate => D-4'-Phosphopantothenate. ATP + Pantothenate <=> ADP + D-4'-Phosphopantothenate (R03018, EC 2.7.1.33). Catalysed by type I pantothenate kinase: coaA (AT01_2191).
(2) D-4'-Phosphopantothenate => (R)-4'-Phosphopantothenoyl-L-cysteine. CTP + D-4'-Phosphopantothenate + L-Cysteine <=> CMP + Diphosphate + (R)-4'-Phosphopantothenoyl-L-cysteine (R04231, EC 6.3.2.5). Catalysed by phosphopantothenoylcysteine decarboxylase / phosphopantothenate---cysteine ligase: coaBC (AT01_2418).
(3) (R)-4'-Phosphopantothenoyl-L-cysteine => Pantetheine 4'-phosphate. (R)-4'-Phosphopantothenoyl-L-cysteine <=> Pantetheine 4'-phosphate + CO2 (R03269, EC 4.1.1.36). Catalysed by phosphopantothenoylcysteine decarboxylase / phosphopantothenate---cysteine ligase: coaBC.
(4) Pantetheine 4'-phosphate <=> Dephospho-CoA. ATP + Pantetheine 4'-phosphate <=> Diphosphate + Dephospho-CoA (R03035, EC 2.7.7.3). Catalysed by pantetheine-phosphate adenylyltransferase: coaD (AT01_2413).
(5) Dephospho-CoA => CoA. ATP + Dephospho-CoA <=> ADP + CoA (R00130, EC 2.7.1.24). Catalysed by dephospho-CoA kinase: coaE (AT01_3212).

## Further reactions
- Pantetheine 4'-phosphate <=> Dephospho-CoA. Dephospho-CoA + H2O <=> Pantetheine 4'-phosphate + AMP (R03036, EC 3.6.1.9). Catalysed by nucleoside triphosphate diphosphatase: AT01_3273.
- CoA + Apo-[acyl-carrier protein] => Acyl-carrier protein + Adenosine 3',5'-bisphosphate. CoA + Apo-[acyl-carrier protein] <=> Adenosine 3',5'-bisphosphate + Acyl-carrier protein (R01625, EC 2.7.8.7). Catalysed by holo-[acyl-carrier protein] synthase: acpS (AT01_3496).
- Acyl-carrier protein => Pantetheine 4'-phosphate + Apo-[acyl-carrier protein]. Acyl-carrier protein + H2O <=> Pantetheine 4'-phosphate + Apo-[acyl-carrier protein] (R01623, EC 3.1.4.14). Catalysed by acyl carrier protein phosphodiesterase: AT01_1487.
- Pyruvate => (S)-2-Acetolactate. (S)-2-Acetolactate + CO2 <=> 2 Pyruvate (R00226, EC 2.2.1.6). Catalysed by acetolactate synthase I/II/III large subunit: ilvB (AT01_2324), ilvB (AT01_3186), ilvB (AT01_403), alsS (AT01_2657); acetolactate synthase I/III small subunit: ilvN (AT01_3187), ilvN (AT01_402); acetolactate synthase II small subunit: ilvM (AT01_2323).
- (S)-2-Acetolactate => (R)-2,3-Dihydroxy-3-methylbutanoate. (R)-2,3-Dihydroxy-3-methylbutanoate + NADP+ <=> (S)-2-Acetolactate + NADPH + H+ (R04439, EC 1.1.1.86). Catalysed by ketol-acid reductoisomerase: ilvC (AT01_2317).
- (R)-2,3-Dihydroxy-3-methylbutanoate => 3-Methyl-2-oxobutanoic acid. (R)-2,3-Dihydroxy-3-methylbutanoate <=> 3-Methyl-2-oxobutanoic acid + H2O (R04441, EC 4.2.1.9). Catalysed by dihydroxy-acid dehydratase: ilvD (AT01_2321).
- Pantetheine => Pantetheine 4'-phosphate. ATP + Pantetheine <=> ADP + Pantetheine 4'-phosphate (R02971, EC 2.7.1.33). Catalysed by type I pantothenate kinase: coaA.
- N-((R)-Pantothenoyl)-L-cysteine => (R)-4'-Phosphopantothenoyl-L-cysteine. ATP + N-((R)-Pantothenoyl)-L-cysteine <=> ADP + (R)-4'-Phosphopantothenoyl-L-cysteine (R04391, EC 2.7.1.33). Catalysed by type I pantothenate kinase: coaA.

## Compounds on the reference map, across all species
CoA; Pyruvate; L-Aspartate; Adenosine 3',5'-bisphosphate; L-Cysteine; beta-Alanine; Uracil; 3-Methyl-2-oxobutanoic acid; L-Valine; Acyl-carrier protein; 5,6-Dihydrouracil; (R)-Pantoate; Spermine; Pantetheine; Pantothenate; Dephospho-CoA; 2-Dehydropantoate; (R)-4-Dehydropantoate; (R)-3,3-Dimethylmalate; Pantetheine 4'-phosphate; 3-Ureidopropionate; D-4'-Phosphopantothenate; Apo-[acyl-carrier protein]; N-((R)-Pantothenoyl)-L-cysteine; (R)-2,3-Dihydroxy-3-methylbutanoate; (R)-4'-Phosphopantothenoyl-L-cysteine; 3-Aminopropanal; Pantothenol; (S)-2-Acetolactate; (R)-4-Phosphopantoate

Name of this pathway: Pantothenate and CoA biosynthesis - Yersinia aldovae
KEGG pathway yal00770
Class: Metabolism > Metabolism of cofactors and vitamins

## Modules complete in this genome
- Valine/isoleucine biosynthesis, pyruvate => valine / 2-oxobutanoate => isoleucine (M00019)
- Pantothenate biosynthesis, valine/L-aspartate => pantothenate (M00119)
- Coenzyme A biosynthesis, pantothenate => CoA (M00120)

## Related pathways
- Glycolysis / Gluconeogenesis; Pyrimidine metabolism; Alanine, aspartate and glutamate metabolism; Cysteine and methionine metabolism; Arginine and proline metabolism; beta-Alanine metabolism; Propanoate metabolism
